Hepatitis B - Bos indicus (zebu cattle)
KEGG pathway biu05161
Organism: Bos indicus (zebu cattle) (Eukaryotes > Animals > Mammals > Artiodactyla)
Genes are placed on KEGG's reference pathway by orthology. The organism may not use every step.
Class: Human Diseases > Infectious disease: viral

Interactions and regulation (reference wiring, genes placed by orthology):
TGFB1/TGFB2/TGFB3 activates the complex of TGFBR1 + TGFBR2.
TGFBR1 activates SMAD3 by phosphorylation.
SMAD3 changes state to SMAD3.
SMAD3 induces expression of CDKN1A.
MAPK8/MAPK10/MAPK9 activates SMAD3 by phosphorylation.
SMAD3 induces expression of MYC.
EGR3 induces expression of FASLG/109570480 [TNFSF6].
EGR3 binds EP300/CREBBP.
NFKB1 inhibits NFKB1/RELA.
NFKB1/RELA induces expression of MMP9 and BCL2.
NFKB1/RELA dissociates from NFKBIA.
FASLG/109570480 [TNFSF6] activates FAS.
FAS activates FADD.
FADD activates CASP8.
CASP8 activates BID/109559783 [BID] and CASP3.
PIK3CA group (PIK3CA, PIK3CB, PIK3CD, PIK3R3, PIK3R2, PIK3R1) indirectly activates AKT3/AKT2 by phosphorylation.
AKT3/AKT2 activates CHUK/IKBKB by phosphorylation.
AKT3/AKT2 inhibits BAD by phosphorylation.
CHUK/IKBKB activates NFKBIA.
TP53 induces expression of BAX, FAS and CDKN1A.
CDKN1A inhibits the complex of CCNE2/CCNE1 + CDK2 and the complex of CDK2 + CCNA2/CCNA1.
The complex of CCNE2/CCNE1 + CDK2 activates RB1.
RB1 dissociates from E2F1/E2F2/E2F3.
BCL2 inhibits BAX.
APAF1 activates CASP9.
APAF1 binds CYCS/109566483 [CYC]/109566484 [CYC].
CASP9 activates CASP3.
BIRC5 inhibits CASP9 and CASP3.
ATP6AP1 binds PRKCA/PRKCB/PRKCG.
CCNE2/CCNE1 dissociates from RB1.
JAK1 group (JAK1, JAK2, JAK3, TYK2) activates STAT1 group (STAT1, STAT2, STAT4, STAT5B, STAT6, 109574089 [STAT5A]) and STAT3 by phosphorylation.
MAPK8/MAPK10/MAPK9 activates JUN and SMAD4.
NFATC1 group (NFATC1, NFATC2, NFATC3, NFATC4) induces expression of TNF.
Calcium cation activates PTK2B.
PTK2B activates SRC.
SRC activates GRB2.
GRB2 activates SOS2/SOS1.
SOS2/SOS1 activates KRAS/NRAS/109560940 [HRAS].
KRAS/NRAS/109560940 [HRAS] activates ARAF/BRAF/RAF1 and MAP3K1.
ARAF/BRAF/RAF1 activates MAP2K1/MAP2K2 by phosphorylation.
MAP2K1/MAP2K2 activates MAPK1/MAPK3 by phosphorylation.
MAPK1/MAPK3 indirectly activates CREB1 group (CREB1, CREB3L4, CREB3L2, CREB3L3, CREB3, CREB3L1, ATF2, ATF4, CREB5, ATF6B) by phosphorylation.
PRKCA/PRKCB/PRKCG activates ARAF/BRAF/RAF1.
NFKBIA dissociates from NFKB1/RELA.
The complex of CREB1 group + ATF2 induces expression of CXCL8/109560575 [IL8] and PCNA.
JUN/FOS induces expression of MMP9.
TLR2 activates the complex of MYD88 + TIRAP.
The complex of MYD88 + TIRAP activates the complex of IRAK1 + IRAK4.
The complex of IRAK1 + IRAK4 activates TIRAP.
NFKB1/RELA induces expression of TNF and IL6.
IRAK4 activates TLR4 and TRAF6.
TLR4 activates TICAM2.
TICAM2 activates TICAM1.
TICAM1 activates TRAF3.
TRAF3 activates TBK1.
TRAF6 activates TAB1.
TLR3 activates TICAM1.
MAP3K7 activates CHUK/IKBKB, MAP2K1/MAP2K2, MAP2K3/MAP2K6 and MAP2K4/MAP2K7 by phosphorylation.
CHUK/IKBKB phosphorylates NFKBIA.
MAP2K3/MAP2K6 activates MAPK14/MAPK13 by phosphorylation.
MAPK14/MAPK13 activates MAPK8 group (MAPK8, MAPK10, MAPK9, JUN).
MAP2K1/MAP2K2 activates MAPK14/MAPK13 and MAPK8/MAPK10/MAPK9 by phosphorylation.
MAPK8/MAPK10/MAPK9 activates SRC.
MAPK8/MAPK10/MAPK9 activates MAPK8 group by phosphorylation.
109562638 [IFNA] group (109562638 [IFNA], 109562641 [IFNA], 109562644 [IFNA], 109562652 [IFNA], 109562656 [IFNA], 109562659 [IFNA], 109562660 [IFNA], 109562665 [IFNA], 109562668 [IFNA], 109562670 [IFNA], 109562673 [IFNA], 109562847 [IFNA]) activates IFNAR1.
IFNAR1 indirectly activates the complex of STAT1 + STAT2 by phosphorylation.
The complex of STAT1 + STAT2 induces expression of MYD88.
RIGI activates MAVS.
MAVS activates TRAF3.
IFIH1 activates MAVS.
The complex of TBK1 + IKBKE activates IRF3 by phosphorylation.
IRF3 induces expression of 109562638 [IFNA] group and 109562667 [IFNB] group (109562667 [IFNB], 109562671 [IFNB], 109562674 [IFNB], 109562675 [IFNB], 109562852 [IFNB], 109562853 [IFNB], 109562855 [IFNB]).

Genes:
PIK3CA (109557823): LOW QUALITY PROTEIN: phosphatidylinositol 4,5-bisphosphate 3-kinase catalytic subunit alpha isoform [K00922; EC 2.7.1.153]
PIK3CB (109559805): phosphatidylinositol 4,5-bisphosphate 3-kinase catalytic subunit beta isoform [K00922; EC 2.7.1.153]
PIK3CD (109570415): phosphatidylinositol 4,5-bisphosphate 3-kinase catalytic subunit delta isoform [K00922; EC 2.7.1.153]
MMP9 (109567506): matrix metalloproteinase-9 [K01403; EC 3.4.24.35]
APAF1 (109559418): LOW QUALITY PROTEIN: apoptotic protease-activating factor 1 [K02084]
BAD (109554386): bcl2-associated agonist of cell death [K02158]
BAX (109571778): apoptosis regulator BAX [K02159]
BAX (109571977): apoptosis regulator BAX [K02159]
BCL2 (109577782): apoptosis regulator Bcl-2 isoform X1 [K02161]
CASP3 (109553316): caspase-3 [K02187; EC 3.4.22.56]
CDK2 (109559386): cyclin-dependent kinase 2 isoform X1 [K02206; EC 2.7.11.22]
FADD (109554562): FAS-associated death domain protein [K02373]
NFKB1 (109560296): LOW QUALITY PROTEIN: nuclear factor NF-kappa-B p105 subunit [K02580]
PIK3R3 (109556345): phosphoinositide-3-kinase regulatory subunit alpha/beta/delta [K02649]
PIK3R2 (109561418): phosphatidylinositol 3-kinase regulatory subunit beta [K02649]
PIK3R1 (109574805): LOW QUALITY PROTEIN: phosphatidylinositol 3-kinase regulatory subunit alpha [K02649]
PRKCA (109573366): protein kinase C alpha type [K02677; EC 2.7.11.13]
109560940: GTPase HRas-like [K02833]
SOS2 (109564346): son of sevenless homolog 2 [K03099]
SOS1 (109566002): son of sevenless homolog 1 isoform X1 [K03099]
TNF (109577428): tumor necrosis factor [K03156]
TRAF3 (109575564): TNF receptor-associated factor 3 isoform X1 [K03174]
TRAF6 (109565970): LOW QUALITY PROTEIN: TNF receptor-associated factor 6-like [K03175; EC 2.3.2.27]
ATP6AP1 (109555332): V-type proton ATPase subunit S1 [K03662]
GRB2 (109574040): growth factor receptor-bound protein 2 [K04364]
BRAF (109557698): serine/threonine-protein kinase B-raf isoform X1 [K04365; EC 2.7.11.1]
RAF1 (109576053): LOW QUALITY PROTEIN: RAF proto-oncogene serine/threonine-protein kinase [K04366; EC 2.7.11.1]
MAP2K1 (109564697): dual specificity mitogen-activated protein kinase kinase 1 isoform X1 [K04368; EC 2.7.12.2]
MAP2K2 (109561751): dual specificity mitogen-activated protein kinase kinase 2 [K04369; EC 2.7.12.2]
MAPK1 (109570973): mitogen-activated protein kinase 1 [K04371; EC 2.7.11.24]
MAPK3 (109578667): mitogen-activated protein kinase 3 [K04371; EC 2.7.11.24]
ATF4 (109559832): cyclic AMP-dependent transcription factor ATF-4 [K04374]
ELK1 (109555031): ETS domain-containing protein Elk-1 isoform X1 [K04375]
MYC (109568594): myc proto-oncogene protein [K04377]
FOS (109565363): proto-oncogene c-Fos [K04379]
TGFBR2 (109576148): TGF-beta receptor type-2 [K04388; EC 2.7.11.30]
109570480: tumor necrosis factor ligand superfamily member 6 [K04389]
FASLG (109570785): tumor necrosis factor ligand superfamily member 6 [K04389]
FAS (109579171): tumor necrosis factor receptor superfamily member 6 [K04390]
CASP8 (109569521): caspase-8 [K04398; EC 3.4.22.61]
CASP9 (109570433): caspase-9 [K04399; EC 3.4.22.62]
TAB1 (109559827): TGF-beta-activated kinase 1 and MAP3K7-binding protein 1 [K04403]
TAB2 (109564026): TGF-beta-activated kinase 1 and MAP3K7-binding protein 2 [K04404]
MAP3K1 (109574889): mitogen-activated protein kinase kinase kinase 1 isoform X1 [K04416; EC 2.7.11.25]
MAP3K7 (109563902): mitogen-activated protein kinase kinase kinase 7 [K04427; EC 2.7.11.25]
MAP2K4 (109573969): dual specificity mitogen-activated protein kinase kinase 4 [K04430; EC 2.7.12.2]
MAP2K7 (109560948): dual specificity mitogen-activated protein kinase kinase 7 [K04431; EC 2.7.12.2]
MAP2K3 (109574182): dual specificity mitogen-activated protein kinase kinase 3 [K04432; EC 2.7.12.2]
MAP2K6 (109573853): dual specificity mitogen-activated protein kinase kinase 6 isoform X1 [K04433; EC 2.7.12.2]
MAPK8 (109553773): mitogen-activated protein kinase 8 isoform X1 [K04440; EC 2.7.11.24]
MAPK10 (109560650): mitogen-activated protein kinase 10 isoform X1 [K04440; EC 2.7.11.24]
MAPK9 (109561331): mitogen-activated protein kinase 9 isoform X1 [K04440; EC 2.7.11.24]
MAPK14 (109577010): mitogen-activated protein kinase 14 isoform X1 [K04441; EC 2.7.11.24]
MAPK13 (109577419): mitogen-activated protein kinase 13 [K04441; EC 2.7.11.24]
NFATC1 (109577750): nuclear factor of activated T-cells, cytoplasmic 1 isoform X1 [K04446]
JAK2 (109562906): tyrosine-protein kinase JAK2 isoform X1 [K04447; EC 2.7.10.2]
JUN (109556235): transcription factor AP-1 [K04448]
ATF2 (109566270): LOW QUALITY PROTEIN: cyclic AMP-dependent transcription factor ATF-2 [K04450]
TP53 (109574238): cellular tumor antigen p53 [K04451]
AKT3 (109570286): RAC-gamma serine/threonine-protein kinase isoform X1 [K04456; EC 2.7.11.1]
AKT2 (109572496): RAC-beta serine/threonine-protein kinase [K04456; EC 2.7.11.1]
CHUK (109553086): inhibitor of nuclear factor kappa-B kinase subunit alpha isoform X1 [K04467; EC 2.7.11.10]
EP300 (109559852): LOW QUALITY PROTEIN: histone acetyltransferase p300 [K04498; EC 2.3.1.48]
CREBBP (109578349): CREB-binding protein [K04498; EC 2.3.1.48]
SMAD4 (109577834): mothers against decapentaplegic homolog 4 [K04501]
TGFBR1 (109563078): TGF-beta receptor type-1 [K04674; EC 2.7.11.30]
STAT3 (109573817): signal transducer and activator of transcription 3 isoform X1 [K04692]
BID (109559782): BH3 interacting domain death agonist [K04726]
109559783: BH3 interacting domain death agonist [K04726]
MYD88 (109576356): myeloid differentiation primary response protein MyD88 isoform X1 [K04729]
IRAK1 (109555285): interleukin-1 receptor-associated kinase 1 [K04730; EC 2.7.11.1]
IRAK4 (109559201): interleukin-1 receptor-associated kinase 4 [K04733; EC 2.7.11.1]
NFKBIA (109575581): NF-kappa-B inhibitor alpha [K04734]
RELA (109554392): transcription factor p65 [K04735]
PCNA (109568119): proliferating cell nuclear antigen [K04802]
IFNAR1 (109570535): interferon alpha/beta receptor 1 [K05130]
TLR3 (109553388): toll-like receptor 3 isoform X1 [K05401]
TIRAP (109554591): toll/interleukin-1 receptor domain-containing adapter protein [K05403]
IL6 (109558077): interleukin-6 [K05405]
TICAM2 (109564619): TIR domain-containing adapter molecule 2 [K05409]
TBK1 (109559273): serine/threonine-protein kinase TBK1 [K05410; EC 2.7.11.10]
IRF3 (109572224): interferon regulatory factor 3 isoform X1 [K05411]
109562638: interferon alpha-G-like [K05414]
109562641: LOW QUALITY PROTEIN: interferon alpha-1-like [K05414]
109562644: interferon alpha-F [K05414]
109562652: interferon alpha-A [K05414]
109562656: interferon alpha-H-like [K05414]
109562659: interferon alpha-H-like [K05414]
109562660: interferon alpha-H-like [K05414]
109562665: interferon alpha-B-like [K05414]
109562668: interferon alpha-2-like [K05414]
109562670: interferon alpha-2-like [K05414]
109562673: interferon alpha-3-like [K05414]
109562847: interferon alpha-H [K05414]
109562667: LOW QUALITY PROTEIN: interferon beta-3-like [K05415]
109562671: interferon beta-2-like [K05415]
109562674: interferon beta-2 [K05415]
109562675: interferon beta-2-like [K05415]
109562852: interferon beta-2-like [K05415]
109562853: interferon beta-1-like [K05415]
109562855: interferon beta-1 [K05415]
SRC (109567428): proto-oncogene tyrosine-protein kinase Src [K05704; EC 2.7.10.2]
TICAM1 (109561728): TIR domain-containing adapter molecule 1 [K05842]
CREB1 (109570093): cyclic AMP-responsive element-binding protein 1 isoform X1 [K05870]
PTK2B (109563157): protein-tyrosine kinase 2-beta isoform X1 [K05871; EC 2.7.10.2]
RB1 (109566987): retinoblastoma-associated protein [K06618]
E2F3 (109577245): transcription factor E2F3 [K06620]
CDKN1A (109577247): cyclin-dependent kinase inhibitor 1 isoform X1 [K06625]
CCNE2 (109568476): G1/S-specific cyclin-E2 [K06626]
CCNE1 (109572914): G1/S-specific cyclin-E1 isoform X1 [K06626]
CCNA2 (109560207): cyclin-A2 [K06627]
CCNA1 (109566776): cyclin-A1 [K06627]
IKBKB (109553353): inhibitor of nuclear factor kappa-B kinase subunit beta [K07209; EC 2.7.11.10]
IKBKE (109570721): LOW QUALITY PROTEIN: inhibitor of nuclear factor kappa-B kinase subunit epsilon [K07211; EC 2.7.11.10]
KRAS (109559581): GTPase KRas isoform X1 [K07827]
NRAS (109555890): GTPase NRas [K07828]
BIRC5 (109574440): baculoviral IAP repeat-containing protein 5 [K08731]
CYCS (109557512): cytochrome c [K08738]
109566483: cytochrome c [K08738]
109566484: cytochrome c [K08738]
ARAF (109555027): serine/threonine-protein kinase A-Raf isoform X1 [K08845; EC 2.7.11.1]
CREB5 (109557489): cyclic AMP-responsive element-binding protein 5 isoform X1 [K09047]
CREB3L4 (109554418): cyclic AMP-responsive element-binding protein 3-like protein 4 isoform X1 [K09048]
CREB3L2 (109557676): LOW QUALITY PROTEIN: cyclic AMP-responsive element-binding protein 3-like protein 2 [K09048]
CREB3L3 (109561750): cyclic AMP-responsive element-binding protein 3-like protein 3 isoform X1 [K09048]
CREB3 (109563018): cyclic AMP-responsive element-binding protein 3 isoform X1 [K09048]
CREB3L1 (109569868): cyclic AMP-responsive element-binding protein 3-like protein 1 [K09048]
ATF6B (109576848): cyclic AMP-dependent transcription factor ATF-6 beta isoform X1 [K09049]
E2F2 (109576116): transcription factor E2F2 [K09389]
CXCL8 (109560570): interleukin-8 [K10030]
109560575: C-X-C motif chemokine 15-like isoform X1 [K10030]
DDB2 (109569541): DNA damage-binding protein 2 isoform X1 [K10140]
TLR2 (109571498): toll-like receptor 2 [K10159]
TLR4 (109563399): toll-like receptor 4 isoform X1 [K10160]
DDB1 (109554274): DNA damage-binding protein 1 [K10610]
JAK1 (109556202): LOW QUALITY PROTEIN: tyrosine-protein kinase JAK1 [K11217; EC 2.7.10.2]
JAK3 (109561426): tyrosine-protein kinase JAK3 [K11218; EC 2.7.10.2]
TYK2 (109561587): non-receptor tyrosine-protein kinase TYK2 [K11219; EC 2.7.10.2]
STAT1 (109568771): signal transducer and activator of transcription 1-alpha/beta [K11220]
STAT2 (109559357): signal transducer and activator of transcription 2 [K11221]
STAT4 (109575487): signal transducer and activator of transcription 4 [K11222]
109574089: signal transducer and activator of transcription 5A-like [K11223]
STAT5B (109573773): signal transducer and activator of transcription 5B isoform X1 [K11224]
STAT6 (109559334): signal transducer and activator of transcription 6 [K11225]
DDX3X (109555601): ATP-dependent RNA helicase DDX3X-like [K11594; EC 5.6.2.7]
EGR3 (109563114): early growth response protein 3 isoform X1 [K12497]
RIGI (109562815): probable ATP-dependent RNA helicase DDX58 [K12646; EC 5.6.2.6]
IFIH1 (109567061): interferon-induced helicase C domain-containing protein 1 [K12647; EC 5.6.2.6]
MAVS (109567183): mitochondrial antiviral-signaling protein isoform X1 [K12648]
TGFB1 (109572866): transforming growth factor beta-1 [K13375]
TGFB2 (109570509): transforming growth factor beta-2 isoform X1 [K13376]
TGFB3 (109565371): transforming growth factor beta-3 [K13377]
SLC10A1 (109565292): solute carrier family 10 (sodium/bile acid cotransporter), member 1 [K14341]
VDAC3 (109553397): voltage-dependent anion-selective channel protein 3 [K15041]
YWHAQ (109566402): 14-3-3 protein theta [K16197]
YWHAB (109567473): 14-3-3 protein beta/alpha [K16197]
YWHAZ (109568481): 14-3-3 protein zeta/delta [K16197]
NFATC2 (109567554): nuclear factor of activated T-cells, cytoplasmic 2 isoform X1 [K17332]
NFATC3 (109572084): nuclear factor of activated T-cells, cytoplasmic 3 isoform X1 [K17333]
NFATC4 (109564198): LOW QUALITY PROTEIN: nuclear factor of activated T-cells, cytoplasmic 4 [K17334]
E2F1 (109567683): transcription factor E2F1 [K17454]
PRKCB (109578560): protein kinase C beta type isoform X1 [K19662; EC 2.7.11.13]
PRKCG (109572998): protein kinase C gamma type [K19663; EC 2.7.11.13]
SMAD3 (109564704): mothers against decapentaplegic homolog 3 [K23605]
